Betalain biosynthesis - Prunus mume (Japanese apricot)
KEGG pathway pmum00965
Organism: Prunus mume (Japanese apricot) (Eukaryotes > Plants > Eudicots > Rose family)
The steps and any description are KEGG's general ones. This genome's genes are matched to them by orthology.
Class: Metabolism > Biosynthesis of other secondary metabolites

Betalains are water-soluble nitrogen-containing pigments that are present in plants belonging to the order Caryophyllales (such as cactus and amaranth families) and in higher fungi. They contain betalamic acid as the chromophore and are classified into two types: betacyanins and betaxanthins. Betacyanins contain a cyclo-DOPA residue and exhibit red/violet coloration, while betaxanthins contain different amino acids or amino side chains and exhibit a yellow/orange coloration. The condensation of betalamic acid with amino acids (including cyclo-DOPA or amines) in plants is a spontaneous reaction, not an enzyme-catalyzed reaction.

Reactions
  3,4-Dihydroxy-L-phenylalanine => 4,5-seco-Dopa. 3,4-Dihydroxy-L-phenylalanine + Oxygen <=> 4,5-seco-Dopa (R08836, EC 1.13.11.-). Catalysed by 4,5-DOPA dioxygenase extradiol: LIGB (103331298).
  3,4-Dihydroxy-L-phenylalanine => Dopamine. 3,4-Dihydroxy-L-phenylalanine <=> Dopamine + CO2 (R02080, EC 4.1.1.28). Catalysed by aromatic-L-amino-acid/L-tryptophan decarboxylase: 103325211, 103325216, 103329555, AAS (103334400), 103335900.

Compounds on the reference map, across all species
L-Tyrosine; 3,4-Dihydroxy-L-phenylalanine; Dopamine; 3-Methoxytyramine; 2-Carboxy-2,3-dihydro-5,6-dihydroxyindole; Amaranthin; Betalamic acid; Betanidin; Betanin; Celosianin II; Dopaxanthin; Gomphrenin-I; Lampranthin II; Miraxanthin-V; Portulacaxanthin II; cyclo-Dopa 5-O-glucoside; cyclo-Dopa-glucuronylglucoside; Dopaxanthin quinone; 3-Methoxytyramine-betaxanthin; Dopamine quinone; 2-Descarboxy-cyclo-dopa; 2-Descarboxy-betanidin; 4,5-seco-Dopa

Related pathways
  Phenylalanine, tyrosine and tryptophan biosynthesis
